# Nucleotide metabolism > purines > extracellular ATP > nucleoside hydrolase (NSH3)

Organism: Aquilegia oxysepala
Source: MapMan bin assignment (PLAZA 5.0)

Genes assigned to this bin (1):
- Aqoxy2G03174

Identifier: 6.1.6.4
Parent bin: Nucleotide metabolism > purines > extracellular ATP
